Organism: Kribbella jiaozuonensis. Proteins placed by automatic annotation (unreviewed entries).

Sub-pathway: L-glutamate 5-semialdehyde from L-glutamate
Step 1 of 2: glutamate 5-kinase (EC 2.7.2.11). Genes: proB (FDA38_09700, A0A4U3M3Q7)
  L-glutamate + ATP = L-glutamyl 5-phosphate + ADP [RHEA:14877]
Step 2 of 2: glutamate-5-semialdehyde dehydrogenase (EC 1.2.1.41). Genes: proA (FDA38_09710, A0A4U3M445)
  L-glutamate 5-semialdehyde + phosphate + NADP(+) = L-glutamyl 5-phosphate + NADPH + H(+) [RHEA:19541]

Sub-pathway: L-proline from L-glutamate 5-semialdehyde
Step 1 of 1: pyrroline-5-carboxylate reductase (EC 1.5.1.2). Genes: proC (FDA38_28005, A0A4U3LPJ3), proC (FDA38_25230, A0A4U3LR44)
  L-proline + NAD(+) = (S)-1-pyrroline-5-carboxylate + NADH + 2 H(+) [RHEA:14105]
  L-proline + NADP(+) = (S)-1-pyrroline-5-carboxylate + NADPH + 2 H(+) [RHEA:14109]

Pathway: L-proline biosynthesis (amino-acid biosynthesis) in Kribbella jiaozuonensis.
